Organism: Cucumis sativus
Source: MapMan bin assignment (MapMan store resource 536)

M3-class metalloprotease (3):
csav3_3g016260, csav3_2g025240, csav3_4g008500

M8-class metalloprotease (1):
csav3_2g028440

M10-class metalloprotease (20):
csav3_5g037580, csav3_5g037590, csav3_5g037510, csav3_5g037500, csav3_5g026980, csav3_1g044400, csav3_5g037630, csav3_5g037540, csav3_5g025440, csav3_1g044380, csav3_3g007430, csav3_5g037600, csav3_5g037520, csav3_5g037610, csav3_5g037530, csav3_5g004260, csav3_5g037640, csav3_5g037560, csav3_5g037550, csav3_5g037570

M16-class (3):
csav3_2g001610, csav3_6g019170, csav3_3g039410

M48-class (3):
csav3_3g016470, csav3_3g027030, csav3_3g008710

Aminopeptidase (25):
csav3_1g000700, csav3_1g000710, csav3_1g040020, csav3_2g005330, csav3_2g007500, csav3_2g007510, csav3_2g007520, csav3_2g012570, csav3_2g016840, csav3_3g009840, csav3_3g017890, csav3_3g037600, csav3_3g037610, csav3_3g043740, csav3_3g044080, csav3_4g035860, csav3_4g035880, csav3_5g002680, csav3_5g026050, csav3_5g031900, csav3_5g035550, csav3_6g034390, csav3_6g040920, csav3_6g046010, csav3_7g016170

Carboxypeptidase (5):
csav3_6g032260 csav3_3g038400 csav3_6g031580 csav3_5g036260 csav3_6g004990

FtsH endopeptidase (9):
csav3_1g001480, csav3_1g036040, csav3_4g025100, csav3_4g035670, csav3_4g037130, csav3_5g000640, csav3_5g038040, csav3_6g016700, csav3_7g005790

MapMan bin: Protein homeostasis > proteolysis > metallopeptidase activities
Identifier: 19.4.5
Parent bin: Protein homeostasis > proteolysis
Child terms with annotated genes: Protein homeostasis > proteolysis > metallopeptidase activities > M3-class metalloprotease (Thimet) (3); Protein homeostasis > proteolysis > metallopeptidase activities > M8-class metalloprotease (Leishmanolysin) (1); Protein homeostasis > proteolysis > metallopeptidase activities > M10-class metalloprotease (Matrixin) (20); Protein homeostasis > proteolysis > metallopeptidase activities > M16-class metallopeptidase activities (3); Protein homeostasis > proteolysis > metallopeptidase activities > M48-class metallopeptidase activities (3); Protein homeostasis > proteolysis > metallopeptidase activities > aminopeptidase activities (25); Protein homeostasis > proteolysis > metallopeptidase activities > carboxypeptidase activities (5); Protein homeostasis > proteolysis > metallopeptidase activities > FtsH endopeptidase activities (9)
